Thiamine diphosphate biosynthesis in Megasphaera geminata F0357

Class: Cofactor biosynthesis. Proteins placed by automatic annotation (unreviewed entries).

Sub-pathway: 4-methyl-5-(2-phosphoethyl)-thiazole from 5-(2-hydroxyethyl)-4-methylthiazole
Step 1 of 1: hydroxyethylthiazole kinase (EC 2.7.1.50). Genes: HMPREF0080_00342 (G9YFD0), thiM (HMPREF0080_01241, G9YHV7)
  5-(2-hydroxyethyl)-4-methylthiazole + ATP = 4-methyl-5-(2-phosphooxyethyl)-thiazole + ADP + H(+) [RHEA:24212]

Sub-pathway: thiamine phosphate from 4-amino-2-methyl-5-diphosphomethylpyrimidine and 4-methyl-5-(2-phosphoethyl)-thiazole
Step 1 of 1: thiamine phosphate synthase (EC 2.5.1.3). Genes: thiE (HMPREF0080_00969, G9YH43)
  2-(2-carboxy-4-methylthiazol-5-yl)ethyl phosphate + 4-amino-2-methyl-5-(diphosphooxymethyl)pyrimidine + 2 H(+) = thiamine phosphate + CO2 + diphosphate [RHEA:47848]
  2-[(2R,5Z)-2-carboxy-4-methylthiazol-5(2H)-ylidene]ethyl phosphate + 4-amino-2-methyl-5-(diphosphooxymethyl)pyrimidine + 2 H(+) = thiamine phosphate + CO2 + diphosphate [RHEA:47844]
  4-methyl-5-(2-phosphooxyethyl)-thiazole + 4-amino-2-methyl-5-(diphosphooxymethyl)pyrimidine + H(+) = thiamine phosphate + diphosphate [RHEA:22328]

Not placed at a step:
Member: phosphomethylpyrimidine synthase (EC 4.1.99.17). Genes: thiC (HMPREF0080_01180, G9YHP6)
  5-amino-1-(5-phospho-beta-D-ribosyl)imidazole + S-adenosyl-L-methionine = 4-amino-2-methyl-5-(phosphooxymethyl)pyrimidine + CO + 5'-deoxyadenosine + formate + L-methionine + 3 H(+) [RHEA:24840]
Member: thiazole synthase (EC 2.8.1.10). Genes: thiG (HMPREF0080_01980, G9YJX4)
  [ThiS sulfur-carrier protein]-C-terminal-Gly-aminoethanethioate + 2-iminoacetate + 1-deoxy-D-xylulose 5-phosphate = [ThiS sulfur-carrier protein]-C-terminal Gly-Gly + 2-[(2R,5Z)-2-carboxy-4-methylthiazol-5(2H)-ylidene]ethyl phosphate + 2 H2O + H(+) [RHEA:26297]
